TNFRSF4
Organism: Sus scrofa

Ligands in cell-cell communication lists:
1. TNFSF4: listed by ConnectomeDB2025; inferred from the human pair; PMID 12134113